Pathway: Riboflavin metabolism - Cyprinodon tularosa (White Sands pupfish)
KEGG pathway ctul00740
Organism: Cyprinodon tularosa (White Sands pupfish) (Eukaryotes > Animals > Fishes > other Teleostei)
Genes are placed on KEGG's reference pathway by orthology. The organism may not use every step.
Class: Metabolism > Metabolism of cofactors and vitamins

[Reactions]
Riboflavin => FMN. ATP + Riboflavin <=> ADP + FMN (R00549, EC 2.7.1.26). Catalysed by riboflavin kinase: 119790091, 119797399.
FMN => FAD. ATP + FMN <=> Diphosphate + FAD (R00161, EC 2.7.7.2). Catalysed by FAD synthetase: flad1 (119786732).
FMN => Riboflavin. FMN + H2O <=> Riboflavin + Orthophosphate (R00548, EC 3.1.3.2). Catalysed by tartrate-resistant acid phosphatase type 5: acp5a (119797991); low molecular weight phosphotyrosine protein phosphatase: acp1 (119773926); lysosomal acid phosphatase: acp2 (119790386).
Riboflavin => Reduced riboflavin. Reduced riboflavin + NADP+ <=> Riboflavin + NADPH + H+ (R05707, EC 1.5.1.30). Catalysed by biliverdin reductase / flavin reductase: blvrb (119796633).
FAD => FMN. FAD + H2O <=> AMP + FMN (R00160, EC 3.6.1.9). Catalysed by ectonucleotide pyrophosphatase/phosphodiesterase family member 1/3: 119779896, enpp1 (119787847).
FAD => FADH2. FAD + NADPH + H+ <=> FADH2 + NADP+ (R09520, EC 1.5.1.30). Catalysed by biliverdin reductase / flavin reductase: blvrb.
